Glutathione metabolism in Silvibacterium bohemicum

Class: Sulfur metabolism. Proteins placed by automatic annotation (unreviewed entries).

Member: gamma-glutamyltransferase (EC 2.3.2.2); glutathione gamma-glutamate hydrolase (EC 3.4.19.13). Genes: HNQ77_003044 (A0A841JUR2)
  an N-terminal (5-L-glutamyl)-[peptide] + an alpha-amino acid = 5-L-glutamyl amino acid + an N-terminal L-alpha-aminoacyl-[peptide] [RHEA:23904]
  glutathione + H2O = L-cysteinylglycine + L-glutamate [RHEA:28807]
  an S-substituted glutathione + H2O = an S-substituted L-cysteinylglycine + L-glutamate [RHEA:59468]
Member: glutathione gamma-glutamate hydrolase (EC 3.4.19.13); gamma-glutamyltransferase (EC 2.3.2.2). Genes: HNQ77_004897 (A0A841K024)
  glutathione + H2O = L-cysteinylglycine + L-glutamate [RHEA:28807]
  an S-substituted glutathione + H2O = an S-substituted L-cysteinylglycine + L-glutamate [RHEA:59468]
  an N-terminal (5-L-glutamyl)-[peptide] + an alpha-amino acid = 5-L-glutamyl amino acid + an N-terminal L-alpha-aminoacyl-[peptide] [RHEA:23904]
